GDP-L-fucose biosynthesis via de novo pathway in Petrotoga mexicana DSM 14811

Class: Nucleotide-sugar biosynthesis. Proteins placed by automatic annotation (unreviewed entries).

Sub-pathway: GDP-L-fucose from GDP-alpha-D-mannose
Step 2 of 2: GDP-L-fucose synthase (EC 1.1.1.271). Genes: fcl (X927_03475, A0A2K1PBD0)
  GDP-beta-L-fucose + NADP(+) = GDP-4-dehydro-alpha-D-rhamnose + NADPH + H(+) [RHEA:18885]
